One subsystem of EMBL GEMs Bizionia argentinensis JUB59, a genome-scale metabolic model of Bizionia argentinensis JUB59: 105 reactions and 90 genes.
The model file names no subsystems; reactions are grouped by the subsystem or pathway that their identifiers have in BiGG, VMH, KEGG or MetaCyc, so a group may be only a fragment of its pathway.

1. 4-amino-4-deoxychorismate synthase, EC 2.6.1.85
   Chorismate + L-Glutamine => 4-amino-4-deoxychorismate + L-Glutamate  (cytosol)
   Genes: WP_008637586.1 and WP_040288354.1

2. 4-aminobenzoate synthase, EC 4.1.3.38
   4-amino-4-deoxychorismate => 4-Aminobenzoate + H+ + Pyruvate  (cytosol)
   Genes: WP_008639273.1

3. Dihydropteroate synthase, EC 2.5.1.15
   4-Aminobenzoate + 6-hydroxymethyl-dihydropterin pyrophosphate => Dihydropteroate + Diphosphate  (cytosol)
   Genes: WP_008636880.1

4. Dihydrofolate synthase, EC 6.3.2.17
   ATP + Dihydropteroate + L-Glutamate => ADP + 7,8-Dihydrofolate + H+ + Phosphate  (cytosol)
   Genes: WP_008636880.1 or WP_008639107.1

5. Dihydrofolate reductase, EC 1.5.1.3
   7,8-Dihydrofolate + H+ + NADPH <=> NADP+ + 5,6,7,8-Tetrahydrofolate  (cytosol)
   Genes: WP_008637204.1

6. 1-deoxy-D-xylulose 5-phosphate synthase, EC 2.2.1.7
   Glyceraldehyde 3-phosphate + H+ + Pyruvate => CO2 + 1-deoxy-D-xylulose 5-phosphate  (cytosol)
   Genes: WP_008636602.1

7. Pyridoxine 5'-phosphate synthase
   1-deoxy-D-xylulose 5-phosphate + NAD+ + O-Phospho-4-hydroxy-L-threonine => CO2 + H+ + 2 H2O + NADH + Pyridoxine 5'-phosphate + Phosphate  (cytosol)
   Genes: WP_008637707.1 or (WP_008637707.1 and WP_008638667.1)

8. Pyridoxine 5'-phosphate oxidase, EC 1.4.3.5
   O2 + Pyridoxine 5'-phosphate => Hydrogen peroxide + Pyridoxal 5'-phosphate  (cytosol)
   Genes: WP_008638491.1 or WP_008639906.1

9. D-alanine transaminase
   D-Alanine + Pyridoxal 5'-phosphate => Pyridoxamine 5'-phosphate + Pyruvate  (cytosol)
   Genes: WP_008638556.1

10. Hypothetical enyme, EC 3.1.3.74
   H2O + Pyridoxamine 5'-phosphate => Phosphate + Pyridoxamine  (cytosol)

11. Pyridoxamine 5'-phosphate oxidase, EC 1.4.3.5
   H2O + O2 + Pyridoxamine 5'-phosphate => Hydrogen peroxide + Ammonium + Pyridoxal 5'-phosphate  (cytosol)
   Genes: WP_008638491.1 or WP_008639906.1

12. Alanine transaminase
   L-Alanine + Pyridoxal 5'-phosphate => Pyridoxamine 5'-phosphate + Pyruvate  (cytosol)
   Genes: WP_008638556.1

13. Thiazole phosphate synthesis
   ATP + Dehydroglycine + 1-deoxy-D-xylulose 5-phosphate + H+ + IscS with bound sulfur + NADPH => 4-Methyl-5-(2-phosphoethyl)-thiazole + AMP + CO2 + 2 H2O + IscS sulfur acceptor protein + NADP+ + Diphosphate  (cytosol)

14. Thiamine-phosphate diphosphorylase, EC 2.5.1.3
   2-Methyl-4-amino-5-hydroxymethylpyrimidine diphosphate + 4-Methyl-5-(2-phosphoethyl)-thiazole + H+ => Diphosphate + Thiamin monophosphate  (cytosol)
   Genes: WP_008635359.1 or WP_008635371.1 or WP_008635546.1

15. Thiamine-phosphate kinase, EC 2.7.4.16
   ATP + Thiamin monophosphate => ADP + Thiamine diphosphate  (cytosol)
   Genes: WP_008639455.1

16. 2-oxoglutarate decarboxylase, EC 4.1.1.71
   2-Oxoglutarate + H+ + Thiamine diphosphate => CO2 + Succinate semialdehyde-thiamin diphosphate anion  (cytosol)

17. 2-succinyl-6-hydroxy-2,4-cyclohexadiene 1-carboxylate synthase
   Isochorismate + Succinate semialdehyde-thiamin diphosphate anion => 2-Succinyl-6-hydroxy-2,4-cyclohexadiene-1-carboxylate + Pyruvate + Thiamine diphosphate  (cytosol)
   Genes: WP_008634468.1

18. O-succinylbenzoate-CoA synthase, EC 4.2.1.113
   2-Succinyl-6-hydroxy-2,4-cyclohexadiene-1-carboxylate => H2O + O-Succinylbenzoate  (cytosol)
   Genes: WP_008634583.1

19. O-succinylbenzoate-CoA ligase, EC 6.2.1.26
   ATP + CoA + O-Succinylbenzoate => AMP + Diphosphate + O-Succinylbenzoyl-CoA  (cytosol)
   Genes: WP_008634665.1

20. Naphthoate synthase, EC 4.1.3.36
   O-Succinylbenzoyl-CoA => CoA + 1,4-Dihydroxy-2-naphthoate  (cytosol)
   Genes: WP_008634333.1

21. 1,4-dihydroxy-2-naphthoate octaprenyltransferase
   1,4-Dihydroxy-2-naphthoate + All-trans-Octaprenyl diphosphate => 2-Demethylmenaquinone 8 + CO2 + H+ + Diphosphate  (cytosol)
   Genes: WP_008634310.1

22. S-adenosylmethione:2-demethylmenaquinone methyltransferase
   2-Demethylmenaquinone 8 + S-Adenosyl-L-methionine => S-Adenosyl-L-homocysteine + H+ + Menaquinone 8  (cytosol)
   Genes: WP_008635906.1

23. 1,4-dihydroxy-2-naphthoate octaprenyltransferase, EC 2.5.1.74
   1,4-Dihydroxy-2-naphthoate + H+ + All-trans-Octaprenyl diphosphate => 2-Demethylmenaquinol 8 + CO2 + Diphosphate  (cytosol)
   Genes: WP_008634310.1

24. S-adenosylmethione:2-demthylmenaquinole methyltransferase (menaquinone 8), EC 2.1.1.163
   2-Demethylmenaquinol 8 + S-Adenosyl-L-methionine => S-Adenosyl-L-homocysteine + H+ + Menaquinol 8  (cytosol)
   Genes: WP_008635906.1 or WP_008636032.1

25. ISC Cysteine desulfuration
   L-Cysteine + IscS sulfur acceptor protein => L-Alanine + IscS with bound sulfur  (cytosol)
   Genes: WP_008636305.1

26. Glutamyl-tRNA synthetase, EC 6.1.1.24
   ATP + L-Glutamate + TRNA (Glu) => AMP + L-Glutamyl-tRNA(Glu) + Diphosphate  (cytosol)
   Genes: WP_040288371.1

27. Glutamyl-tRNA reductase, EC 1.2.1.70
   L-Glutamyl-tRNA(Glu) + H+ + NADPH => L-Glutamate 1-semialdehyde + NADP+ + TRNA (Glu)  (cytosol)
   Genes: WP_008638128.1

28. Glutamate-1-semialdehyde aminotransferase, EC 5.4.3.8
   L-Glutamate 1-semialdehyde <=> 5-Amino-4-oxopentanoate  (cytosol)
   Genes: WP_008634940.1

29. Porphobilinogen synthase, EC 4.2.1.24
   2 5-Amino-4-oxopentanoate => H+ + 2 H2O + Porphobilinogen  (cytosol)
   Genes: WP_008638097.1

30. Hydroxymethylbilane synthase, EC 4.3.1.8
   H2O + 4 Porphobilinogen => Hydroxymethylbilane + 4 Ammonium  (cytosol)
   Genes: WP_008638043.1

31. Uroporphyrinogen-III synthase, EC 4.2.1.75
   Hydroxymethylbilane => H2O + Uroporphyrinogen III  (cytosol)

32. Uroporphyrinogen decarboxylase (uroporphyrinogen III), EC 4.1.1.37
   4 H+ + Uroporphyrinogen III => 4 CO2 + Coproporphyrinogen III  (cytosol)
   Genes: WP_008637982.1

33. Coproporphyrinogen oxidase (O2 required), EC 1.3.3.3
   Coproporphyrinogen III + 2 H+ + O2 => 2 CO2 + 2 H2O + Protoporphyrinogen IX  (cytosol)
   Genes: WP_008635199.1 or WP_008637997.1

34. Protoporphyrinogen oxidase (aerobic), EC 1.3.3.4
   1.5 O2 + Protoporphyrinogen IX => 3 H2O + Protoporphyrin  (cytosol)
   Genes: WP_008639229.1 or WP_040288474.1

35. Ferrochelatase, EC 4.99.1.1
   Fe2+ + Protoporphyrin => 2 H+ + Protoheme  (cytosol)
   Genes: WP_008637923.1

36. Oxygen Independent coproporphyrinogen-III oxidase, EC 1.3.99.22
   2 S-Adenosyl-L-methionine + Coproporphyrinogen III => 2 CO2 + 2 5'-Deoxyadenosine + 2 L-Methionine + Protoporphyrinogen IX  (cytosol)
   Genes: WP_008636256.1

37. 5'-deoxyadenosine nuclosidase
   5'-Deoxyadenosine + H2O => 5'-deoxyribose + Adenine  (cytosol)

38. O-Phospho-4-hydroxy-L-threonine:2-oxoglutarate aminotransferase, EC 2.6.1.52
   L-Glutamate + 2-Oxo-3-hydroxy-4-phosphobutanoate <=> 2-Oxoglutarate + O-Phospho-4-hydroxy-L-threonine  (cytosol)

39. 4-amino-2-methyl-5-phosphomethylpyrimidine synthetase
   5-amino-1-(5-phospho-D-ribosyl)imidazole + H2O => 4-Amino-2-methyl-5-phosphomethylpyrimidine + 2 Formate + 4 H+  (cytosol)
   Genes: WP_008635724.1

40. Phosphomethylpyrimidine kinase, EC 2.7.4.7
   4-Amino-2-methyl-5-phosphomethylpyrimidine + ATP => 2-Methyl-4-amino-5-hydroxymethylpyrimidine diphosphate + ADP  (cytosol)
   Genes: WP_008635546.1

41. 4-amino-2-methyl-5-phosphomethylpyrimidine synthetase
   5-amino-1-(5-phospho-D-ribosyl)imidazole + H2O + NAD+ => 4-Amino-2-methyl-5-phosphomethylpyrimidine + 2 Formate + 3 H+ + NADH  (cytosol)
   Genes: WP_008635724.1

42. Aspartate 1-decarboxylase, EC 4.1.1.15
   L-Aspartate + H+ => Beta-Alanine + CO2  (cytosol)
   Genes: WP_008637488.1 or WP_008639790.1

43. Pantothenate synthase, EC 6.3.2.1
   Beta-Alanine + ATP + (R)-Pantoate => AMP + H+ + (R)-Pantothenate + Diphosphate  (cytosol)
   Genes: WP_008639525.1

44. Pantothenate kinase, EC 2.7.1.33
   ATP + (R)-Pantothenate => D-4'-Phosphopantothenate + ADP + H+  (cytosol)
   Genes: WP_008635423.1 or WP_008637300.1

45. Phosphopantothenate-cysteine ligase, EC 6.3.2.5
   D-4'-Phosphopantothenate + CTP + L-Cysteine => N-((R)-4-Phosphopantothenoyl)-L-cysteine + CMP + H+ + Diphosphate  (cytosol)
   Genes: WP_008639220.1

46. Phosphopantothenoylcysteine decarboxylase, EC 4.1.1.36
   N-((R)-4-Phosphopantothenoyl)-L-cysteine + H+ => CO2 + Pantetheine 4'-phosphate  (cytosol)
   Genes: WP_008639220.1

47. Pantetheine-phosphate adenylyltransferase, EC 2.7.7.3
   ATP + H+ + Pantetheine 4'-phosphate => Dephospho-CoA + Diphosphate  (cytosol)
   Genes: WP_008634830.1

48. Dephospho-CoA kinase, EC 2.7.1.24
   ATP + Dephospho-CoA => ADP + CoA + H+  (cytosol)
   Genes: WP_008639241.1

49. Biotin synthase (ala-L producing)
   L-Cysteine + Dethiobiotin => L-Alanine + Biotin + 2 H+  (cytosol)
   Genes: WP_008639344.1

50. Biotin synthase, EC 2.8.1.6
   Dethiobiotin + 2 Sulfur <=> Biotin + Hydrogen sulfide  (cytosol)

51. Biotin synthase, EC 2.8.1.6
   S-Adenosyl-L-methionine + Dethiobiotin + Sulfur => Biotin + 5'-Deoxyadenosine + H+ + L-Methionine  (cytosol)
   Genes: WP_008639344.1

52. 3,4-Dihydroxy-2-butanone-4-phosphate synthase, EC 4.1.99.12
   D-Ribulose 5-phosphate => 3,4-dihydroxy-2-butanone 4-phosphate + Formate + H+  (cytosol)
   Genes: WP_008634237.1 or WP_008636959.1

53. Riboflavin synthase, EC 2.5.1.78
   4-(1-D-Ribitylamino)-5-aminouracil + 3,4-dihydroxy-2-butanone 4-phosphate => 6,7-Dimethyl-8-(1-D-ribityl)lumazine + 2 H2O + Phosphate  (cytosol)
   Genes: WP_008635638.1 or WP_008637649.1 or (WP_008635638.1 and WP_008637649.1)

54. Riboflavin synthase, EC 2.5.1.9
   2 6,7-Dimethyl-8-(1-D-ribityl)lumazine => 4-(1-D-Ribitylamino)-5-aminouracil + Riboflavin  (cytosol)
   Genes: WP_008635638.1 or (WP_008635638.1 and WP_008637649.1)

55. Flavin reductase, EC 1.5.1.41
   H+ + NADPH + Riboflavin => NADP+ + Reduced riboflavin  (cytosol)
   Genes: WP_008634661.1

56. Flavin reductase (NAD), EC 1.5.1.41
   H+ + NADH + Riboflavin => NAD+ + Reduced riboflavin  (cytosol)
   Genes: WP_008634661.1

57. Riboflavin kinase, EC 2.7.1.26
   ATP + Riboflavin => ADP + FMN + H+  (cytosol)
   Genes: WP_008636668.1

58. FMN adenylyltransferase, EC 2.7.7.2
   ATP + FMN + H+ => FAD + Diphosphate  (cytosol)
   Genes: WP_008636668.1

59. FMN reductase, EC 1.5.1.42
   FMN + H+ + NADH => Reduced FMN + NAD+  (cytosol)
   Genes: WP_008634342.1 or WP_008638998.1

60. FMN reductase, EC 1.5.1.39
   FMN + H+ + NADPH => Reduced FMN + NADP+  (cytosol)
   Genes: WP_008638998.1

61. Erythrose 4-phosphate dehydrogenase, EC 1.2.1.72
   D-Erythrose 4-phosphate + H2O + NAD+ <=> 4-Phospho-D-erythronate + 2 H+ + NADH  (cytosol)
   Genes: WP_008636020.1 or WP_040287857.1

62. Erythronate 4-phosphate (4per) dehydrogenase, EC 1.1.1.290
   4-Phospho-D-erythronate + NAD+ <=> H+ + NADH + 2-Oxo-3-hydroxy-4-phosphobutanoate  (cytosol)
   Genes: WP_008636643.1

63. GDP diphosphokinase, EC 2.7.6.5
   ATP + GDP => AMP + H+ + Guanosine 3',5'-bis(diphosphate)  (cytosol)
   Genes: WP_008634121.1

64. Guanosine-3',5'-bis(diphosphate) 3'-diphosphatase, EC 3.1.7.2
   H2O + Guanosine 3',5'-bis(diphosphate) => GDP + Diphosphate  (cytosol)

65. Glutathione oxidoreductase, EC 1.8.1.7
   Oxidized glutathione + H+ + NADPH <=> 2 Reduced glutathione + NADP+  (cytosol)
   Genes: WP_008637802.1

66. Glutathione hydralase (periplasmic), EC 3.4.19, 3.4.19.13
   Reduced glutathione + H2O => Cys-Gly + L-Glutamate  (periplasm)
   Genes: WP_008638463.1

67. GTP cyclohydrolase I, EC 3.5.4.16
   GTP + H2O => 2-Amino-4-hydroxy-6-(erythro-1,2,3-trihydroxypropyl)dihydropteridine triphosphate + Formate + H+  (cytosol)
   Genes: WP_008636390.1

68. Dihydroneopterin triphosphate pyrophosphatase, EC 3.6.1.67
   2-Amino-4-hydroxy-6-(erythro-1,2,3-trihydroxypropyl)dihydropteridine triphosphate + H2O => Dihydroneopterin monophosphate + H+ + Diphosphate  (cytosol)
   Genes: WP_008634893.1 or WP_008635409.1 or WP_008636154.1

69. Dihydroneopterin monophosphate dephosphorylase, EC 3.6.1.-
   Dihydroneopterin monophosphate + H2O => Dihydroneopterin + Phosphate  (cytosol)
   Genes: WP_008635409.1 or WP_008636154.1

70. Dihydroneopterin aldolase reversible, EC 4.1.2.25
   Dihydroneopterin <=> 6-hydroxymethyl dihydropterin + Glycolaldehyde  (cytosol)
   Genes: WP_008638579.1

71. 6-hydroxymethyl-dihydropterin pyrophosphokinase, EC 2.7.6.3
   6-hydroxymethyl dihydropterin + ATP => 6-hydroxymethyl-dihydropterin pyrophosphate + AMP + H+  (cytosol)

72. GTP cyclohydrolase II (25drapp), EC 3.5.4.25
   GTP + 3 H2O => 2,5-Diamino-6-(ribosylamino)-4-(3H)-pyrimidinone 5'-phosphate + Formate + 2 H+ + Diphosphate  (cytosol)
   Genes: WP_008634237.1

73. Diaminohydroxyphosphoribosylaminopryrimidine deaminase (25drapp), EC 3.5.4.26
   2,5-Diamino-6-(ribosylamino)-4-(3H)-pyrimidinone 5'-phosphate + H+ + H2O => 5-Amino-6-(5'-phosphoribosylamino)uracil + Ammonium  (cytosol)
   Genes: WP_008639243.1

74. 5-amino-6-(5-phosphoribosylamino)uracil reductase, EC 1.1.1.193
   5-Amino-6-(5'-phosphoribosylamino)uracil + H+ + NADPH => 5-Amino-6-(5'-phosphoribitylamino)uracil + NADP+  (cytosol)
   Genes: WP_008639243.1 or (WP_008635638.1 and WP_008637649.1)

75. Pyrimidine phosphatase, EC 3.1.3.-
   5-Amino-6-(5'-phosphoribitylamino)uracil + H2O => 4-(1-D-Ribitylamino)-5-aminouracil + Phosphate  (cytosol)
   Genes: WP_008635638.1 and WP_008637649.1

76. GTP diphosphokinase, EC 2.7.6.5
   ATP + GTP => AMP + Guanosine 3'-diphosphate 5'-triphosphate + H+  (cytosol)
   Genes: WP_008634121.1

77. Guanosine 3'-diphosphate 5'-triphosphate 3'-diphosphatase, EC 3.1.7.2
   Guanosine 3'-diphosphate 5'-triphosphate + H2O => GTP + Diphosphate  (cytosol)

78. Hydroxymethylpyrimidine kinase (ATP), EC 2.7.1.49
   4-Amino-5-hydroxymethyl-2-methylpyrimidine + ATP => 4-Amino-2-methyl-5-phosphomethylpyrimidine + ADP + H+  (cytosol)
   Genes: WP_008635546.1

79. Isochorismate synthase, EC 5.4.4.2
   Chorismate <=> Isochorismate  (cytosol)
   Genes: WP_008634497.1

80. Isopentenyl-diphosphate D-isomerase, EC 5.3.3.2
   Isopentenyl diphosphate <=> Dimethylallyl diphosphate  (cytosol)
   Genes: WP_008636309.1 or WP_008638925.1

81. Dimethylallyltranstransferase, EC 2.5.1.1
   Dimethylallyl diphosphate + Isopentenyl diphosphate => Geranyl diphosphate + Diphosphate  (cytosol)
   Genes: WP_008636697.1 or WP_008637021.1

82. Geranyltranstransferase, EC 2.5.1.10
   Geranyl diphosphate + Isopentenyl diphosphate => Farnesyl diphosphate + Diphosphate  (cytosol)
   Genes: WP_008634144.1 or WP_008636697.1 or WP_008637021.1

83. Octaprenyl pyrophosphate synthase, EC 2.5.1.90
   Farnesyl diphosphate + 5 Isopentenyl diphosphate => All-trans-Octaprenyl diphosphate + 5 Diphosphate  (cytosol)
   Genes: WP_008637021.1

84. Undecaprenyl diphosphate synthase, EC 2.5.1, 2.5.1.31, 2.5.1.
   Farnesyl diphosphate + 8 Isopentenyl diphosphate => 8 Diphosphate + Undecaprenyl diphosphate  (cytosol)
   Genes: WP_040288638.1

85. Lipoyl(octanoyl) transferase
   H+ + Octanoyl-ACP (n-C8:0ACP) => Acyl carrier protein + Octanoate (protein bound)  (cytosol)
   Genes: WP_008635892.1

86. Lipoate synthase
   [4Fe-4S] iron-sulfur cluster + 2 S-Adenosyl-L-methionine + H+ + NAD+ + Octanoate (protein bound) => [2Fe-2S] iron-sulfur cluster + 2 5'-Deoxyadenosine + 2 Fe2+ + Lipoate (protein bound) + 2 L-Methionine + NADH  (cytosol)
   Genes: WP_008635849.1

87. Biotin synthase
   [2Fe-2S] iron-sulfur cluster + S-Adenosyl-L-methionine + Dethiobiotin => [2Fe-1S] desulfurated iron-sulfur cluster + Biotin + 5'-Deoxyadenosine + H+ + L-Methionine  (cytosol)
   Genes: WP_008639344.1

88. SUF [2Fe-2S] regeneration
   [2Fe-1S] desulfurated iron-sulfur cluster + ATP + H2O + SufBCD scaffold complex + SufSE with bound sulfur => ADP + 5 H+ + Phosphate + SufBCD with bound [2Fe-2S] cluster + SufSE sulfur acceptor complex  (cytosol)
   Genes: WP_008639441.1 and WP_008639486.1 and WP_008639646.1 and WP_008639708.1 and WP_008639713.1

89. SUF [2Fe-2S] Synthesis II
   ATP + FADH2 + 2 Fe2+ + H2O + SufBCD with bound [2Fe-2S] cluster + 2 SufSE with bound sulfur => ADP + FAD + 7 H+ + Phosphate + SufBCD with two bound [2Fe-2S] clusters + 2 SufSE sulfur acceptor complex  (cytosol)

90. SUF [4Fe-4S] Reduction
   FADH2 + 2 H+ + SufBCD with two bound [2Fe-2S] clusters => FAD + SufBCD with bound [4Fe-4S] cluster  (cytosol)
   Genes: WP_008639441.1 and WP_008639646.1 and WP_008639708.1

91. SUF [4Fe-4S] Transfer
   4 H+ + SufBCD with bound [4Fe-4S] cluster => [4Fe-4S] iron-sulfur cluster + SufBCD scaffold complex  (cytosol)

92. Iron-sulfur cluster damage (peroxide, spontaneous)
   2 [4Fe-4S] iron-sulfur cluster + 2 H+ + Hydrogen peroxide => 2 [3Fe-4S] damaged iron-sulfur cluster + 2 Fe3+ + 2 H2O  (cytosol)
   Genes: none (spontaneous)

93. Iron-sulfur cluster repair
   [3Fe-4S] damaged iron-sulfur cluster + Fe2+ => [4Fe-4S] iron-sulfur cluster  (cytosol)
   Genes: WP_008635384.1

94. SUF Cysteine desulfuration
   L-Cysteine + SufSE sulfur acceptor complex => L-Alanine + SufSE with bound sulfur  (cytosol)
   Genes: WP_008639486.1 and WP_008639713.1

95. 3-methyl-2-oxobutanoate hydroxymethyltransferase, EC 2.1.2.11
   3-Methyl-2-oxobutanoate + H2O + 5,10-Methylenetetrahydrofolate => 2-Dehydropantoate + 5,6,7,8-Tetrahydrofolate  (cytosol)
   Genes: WP_008634667.1

96. 2-dehydropantoate 2-reductase, EC 1.1.1.169
   2-Dehydropantoate + H+ + NADPH => NADP+ + (R)-Pantoate  (cytosol)

97. NAD diphosphatase, EC 3.6.1.9
   H2O + NAD+ => AMP + 2 H+ + NMN  (cytosol)
   Genes: WP_008639209.1

98. Nicotinamide-nucleotide adenylyltransferase, EC 2.7.7.18
   ATP + H+ + NMN => NAD+ + Diphosphate  (cytosol)
   Genes: WP_008639668.1

99. NAD kinase, EC 2.7.1.23
   ATP + NAD+ => ADP + H+ + NADP+  (cytosol)
   Genes: WP_008638738.1

100. NAD synthase (nh3), EC 6.3.1.5
   ATP + Deamino-NAD+ + Ammonium => AMP + H+ + NAD+ + Diphosphate  (cytosol)
   Genes: WP_008637035.1

101. Nicotinamidase, EC 3.5.1.19
   H2O + Nicotinamide => Nicotinate + Ammonium  (cytosol)
   Genes: WP_008639864.1

102. Nicotinic acid mononucleotide pyrophosphorylase, EC 6.3.4.21
   ATP + H2O + Nicotinate + 5-Phospho-alpha-D-ribose 1-diphosphate => ADP + Nicotinate D-ribonucleotide + Phosphate + Diphosphate  (cytosol)
   Genes: WP_008639866.1

103. Octanoate non-lipoylated apo domain ligase
   ATP + H+ + Octanoate (n-C8:0) => AMP + Octanoate (protein bound) + Diphosphate  (cytosol)
   Genes: WP_008638355.1

104. Pyridoxal kinase, EC 2.7.1.35
   ATP + Pyridoxal => ADP + H+ + Pyridoxal 5'-phosphate  (cytosol)

105. Tyrosine lyase, EC 4.1.99.19
   S-Adenosyl-L-methionine + NADPH + L-Tyrosine => P-Cresol + 5'-Deoxyadenosine + Dehydroglycine + H+ + L-Methionine + NADP+  (cytosol)
   Genes: WP_008635336.1

Genes: WP_008639273.1, WP_008637586.1, WP_040288354.1, WP_008638556.1, WP_008635906.1, WP_008636032.1, WP_008635724.1, WP_008639243.1, WP_008635638.1, WP_008637649.1, WP_008637488.1, WP_008639790.1, WP_008639344.1, WP_008635199.1, WP_008637997.1, WP_008636256.1, WP_008634237.1, WP_008636959.1, WP_008637204.1, WP_008636880.1, WP_008639107.1, WP_008634310.1, WP_008638579.1, WP_008636697.1, WP_008637021.1, WP_008635409.1, WP_008636154.1, WP_008634893.1, WP_008639241.1, WP_008636602.1, WP_008636020.1, WP_040287857.1, WP_008637923.1, WP_008635384.1, WP_008634661.1, WP_008636668.1, WP_008634342.1, WP_008638998.1, WP_008634940.1, WP_008634121.1, WP_008638128.1, WP_040288371.1, WP_008634144.1, WP_008637802.1, WP_008638463.1, WP_008636390.1, WP_008638043.1, WP_008635546.1, WP_008634497.1, WP_008636305.1, WP_008636309.1, WP_008638925.1, WP_008635892.1, WP_008635849.1, WP_008634667.1, WP_008639209.1, WP_008638738.1, WP_008637035.1, WP_008639866.1, WP_008639668.1, WP_008639864.1, WP_008634333.1, WP_008638355.1, WP_008639525.1, WP_008638491.1, WP_008639906.1, WP_008637707.1, WP_008638667.1, WP_008636643.1, WP_008635423.1, WP_008637300.1, WP_008638097.1, WP_008639220.1, WP_008639229.1, WP_040288474.1, WP_008634830.1, WP_008639441.1, WP_008639486.1, WP_008639646.1, WP_008639708.1, WP_008639713.1, WP_008634468.1, WP_008634665.1, WP_008634583.1, WP_008639455.1, WP_008635359.1, WP_008635371.1, WP_008635336.1, WP_040288638.1, WP_008637982.1

Subsystem: Cofactor and Prosthetic Group Biosynthesis